Organism: Prauserella muralis. Proteins placed by automatic annotation (unreviewed entries).

Sub-pathway: L-glutamate 5-semialdehyde from L-glutamate
Step 1 of 2: glutamate 5-kinase (EC 2.7.2.11). Genes: proB (BAY60_13995, A0A2V4B066)
  L-glutamate + ATP = L-glutamyl 5-phosphate + ADP [RHEA:14877]

Sub-pathway: L-proline from L-glutamate 5-semialdehyde
Step 1 of 1: pyrroline-5-carboxylate reductase (EC 1.5.1.2). Genes: proC (BAY60_06730, A0A2V4B9Q5)
  L-proline + NAD(+) = (S)-1-pyrroline-5-carboxylate + NADH + 2 H(+) [RHEA:14105]
  L-proline + NADP(+) = (S)-1-pyrroline-5-carboxylate + NADPH + 2 H(+) [RHEA:14109]

Not placed at a step:
Other members. Genes: BAY60_17970 (A0A2V4B2J7)

Pathway: L-proline biosynthesis (amino-acid biosynthesis) in Prauserella muralis.
